Glycine and Serine Metabolism in Thermoanaerobacter italicus Ab9
Subsystem of EMBL GEMs Thermoanaerobacter italicus Ab9, a genome-scale metabolic model of Thermoanaerobacter italicus Ab9. It holds 6 reactions and 10 genes.
The model file names no subsystems; reactions are grouped by the subsystem or pathway that their identifiers have in BiGG, VMH, KEGG or MetaCyc, so a group may be only a fragment of its pathway.

reaction | equation | compartment | EC | gene rule | PMID
GLYCK2: Glycerate kinase | ATP + (R)-Glycerate → D-Glycerate 2-phosphate + ADP + H+ | cytosol | 2.7.1.31 | WP_044018708.1 | -
PGCD: Phosphoglycerate dehydrogenase | 3-Phospho-D-glycerate + Nicotinamide adenine dinucleotide → 3-Phosphohydroxypyruvate + H+ + Nicotinamide adenine dinucleotide - reduced | cytosol | 1.1.1.95 | WP_012994332.1 or WP_012994339.1 or WP_012994340.1 or WP_012995555.1 or WP_012996165.1 | -
PSERT: Phosphoserine transaminase | 3-Phosphohydroxypyruvate + L-Glutamate → 2-Oxoglutarate + O-Phospho-L-serine | cytosol | 2.6.1.52 | - | -
PSP_L: Phosphoserine phosphatase (L-serine) | H2O + O-Phospho-L-serine → Phosphate + L-Serine | cytosol | 3.1.3.3 | WP_012994981.1 | -
GHMT2r: Glycine hydroxymethyltransferase, reversible | L-Serine + 5,6,7,8-Tetrahydrofolate ⇌ Glycine + H2O + 5,10-Methylenetetrahydrofolate | cytosol | 2.1.2.1 | WP_003866547.1 | -
SERD_L: L-serine deaminase | L-Serine → Ammonium + Pyruvate | cytosol | 4.3.1.19 | WP_012995042.1 and WP_012995043.1 | -